Organism: Dickeya chrysanthemi Ech1591. Proteins placed by automatic annotation (unreviewed entries).

Sub-pathway: sn-glycerol 3-phosphate from glycerol
Step 1 of 1: glycerol kinase (EC 2.7.1.30). Genes: glpK (Dd1591_0108, C6CG18)
  glycerol + ATP = sn-glycerol 3-phosphate + ADP + H(+) [RHEA:21644]

Sub-pathway: glycerone phosphate from sn-glycerol 3-phosphate (anaerobic route)
Step 1 of 1: glycerol-3-phosphate dehydrogenase (EC 1.1.5.3). Genes: Dd1591_0200 (C6CGM3), glpB (Dd1591_0201, C6CGM5)
  a quinone + sn-glycerol 3-phosphate = dihydroxyacetone phosphate + a quinol [RHEA:18977]

Pathway: glycerol degradation via glycerol kinase pathway (polyol metabolism) in Dickeya chrysanthemi Ech1591.
